# Isoquinoline alkaloid biosynthesis - Miscanthus floridulus
KEGG pathway mflo00950
Organism: Miscanthus floridulus (Eukaryotes > Plants > Monocots > Grass family)
Genes are placed on KEGG's reference pathway by orthology. The organism may not use every step.
Class: Metabolism > Biosynthesis of other secondary metabolites

[Reactions]
- Dopamine => 3,4-Dihydroxyphenylacetaldehyde. Dopamine + H2O + Oxygen <=> 3,4-Dihydroxyphenylacetaldehyde + Ammonia + Hydrogen peroxide (R04300, EC 1.4.3.21). Catalysed by primary-amine oxidase: 136467701, 136467711, 136490781, 136490787, 136494585, 136496779, 136542488, 136544464, 136547098.
- L-Tyrosine => 3,4-Dihydroxy-L-phenylalanine. Oxygen + 2 L-Tyrosine <=> 2 3,4-Dihydroxy-L-phenylalanine (R00031, EC 1.10.3.1). Catalysed by polyphenol oxidase: 136453383, 136459190, 136471986, 136471991, 136471993, 136498406.
- 3,4-Dihydroxy-L-phenylalanine => Dopamine. 3,4-Dihydroxy-L-phenylalanine <=> Dopamine + CO2 (R02080, EC 4.1.1.28). Catalysed by aromatic-L-amino-acid/L-tryptophan decarboxylase: 136454465, 136454468, 136472271, 136472329, 136472331, 136472332, 136472333, 136472335, 136480633, 136480655, 136481126, 136482861, 136483131, 136489473, 136489494, 136501529, 136501733, 136501827, 136502034, 136532582, 136541697.
- L-Tyrosine => 3-(4-Hydroxyphenyl)pyruvate. L-Tyrosine + 2-Oxoglutarate <=> 3-(4-Hydroxyphenyl)pyruvate + L-Glutamate (R00734, EC 2.6.1.1, 2.6.1.5). Catalysed by aspartate aminotransferase, chloroplastic: 136464713, 136478271; tyrosine aminotransferase: 136454772, 136482254, 136484153, 136484309, 136485218, 136485557, 136486179, 136490086; aspartate aminotransferase, cytoplasmic: 136453027, 136453286, 136456585, 136456593; aspartate aminotransferase, mitochondrial: 136463056, 136463149, 136471518, 136476136; bifunctional aspartate aminotransferase and glutamate/aspartate-prephenate aminotransferase: 136450814, 136512366.
- L-Tyrosine => Tyramine. L-Tyrosine <=> Tyramine + CO2 (R00736, EC 4.1.1.28). Catalysed by aromatic-L-amino-acid/L-tryptophan decarboxylase: 136454465, 136454468, 136472271, 136472329, 136472331, 136472332, 136472333, 136472335, 136480633, 136480655, 136481126, 136482861, 136483131, 136489473, 136489494, 136501529, 136501733, 136501827, 136502034, 136532582, 136541697.
